Organism: Natrinema pellirubrum DSM 15624. Proteins placed by automatic annotation (unreviewed entries).

Sub-pathway: acetate and pyruvate from L-glutamate
Step 1 of 4: methylaspartate mutase (EC 5.4.99.1). Genes: glmS (C488_03933, L0JIN4), glmS (C488_12089, L0JP84), glmE (C488_12084, L0JPW1)
  (2S,3S)-3-methyl-L-aspartate = L-glutamate [RHEA:12857]
Step 2 of 4: methylaspartate ammonia-lyase (EC 4.3.1.2). Genes: C488_12079 (L0JLK7)
  (2S,3S)-3-methyl-L-aspartate = mesaconate + NH4(+) [RHEA:12829]

Pathway: L-glutamate degradation via mesaconate pathway (amino-acid degradation) in Natrinema pellirubrum DSM 15624.
